Fatty acid biosynthesis in Neorickettsia findlayensis

Class: Lipid metabolism. Proteins placed by automatic annotation (unreviewed entries).

Member: enoyl-[acyl-carrier-protein] reductase (NADH) (EC 1.3.1.9). Genes: GP480_00165 (A0A6P1G9D2)
  a 2,3-saturated acyl-[ACP] + NAD(+) = a (2E)-enoyl-[ACP] + NADH + H(+) [RHEA:10240]
Member: beta-ketoacyl-[acyl-carrier-protein] synthase III (EC 2.3.1.180). Genes: fabH (GP480_02545, A0A6P1GAS7)
  malonyl-[ACP] + acetyl-CoA + H(+) = 3-oxobutanoyl-[ACP] + CO2 + CoA [RHEA:12080]
Member: beta-ketoacyl-[acyl-carrier-protein] synthase I (EC 2.3.1.41); beta-ketoacyl-[acyl-carrier-protein] synthase II (EC 2.3.1.179). Genes: fabF (GP480_01790, A0A6P1GAH3)
  a fatty acyl-[ACP] + malonyl-[ACP] + H(+) = a 3-oxoacyl-[ACP] + holo-[ACP] + CO2 [RHEA:22836]
  (9Z)-hexadecenoyl-[ACP] + malonyl-[ACP] + H(+) = 3-oxo-(11Z)-octadecenoyl-[ACP] + holo-[ACP] + CO2 [RHEA:55040]
